Organism: Halobacteroides halobius DSM 5150. Proteins placed by automatic annotation (unreviewed entries).

Sub-pathway: (4-hydroxyphenyl)pyruvate from prephenate (NAD(+) route)
Step 1 of 1: prephenate dehydrogenase (EC 1.3.1.12). Genes: Halha_1406 (L0K8M4)
  prephenate + NAD(+) = 3-(4-hydroxyphenyl)pyruvate + CO2 + NADH [RHEA:13869]

Pathway: L-tyrosine biosynthesis (amino-acid biosynthesis) in Halobacteroides halobius DSM 5150.
